AGORA2 Paeniclostridium sordellii R30684: Butanoate metabolism
Organism: Paeniclostridium sordellii R30684
7 reactions and 5 genes.
Reactions are grouped by the subsystem they have in other AGORA2 strains.

1. (S)-3-Hydroxybutanoyl-coa[c] 3-epimerase (3HBCOAE), EC 5.1.2.3
   (S)-3-hydroxybutanoyl-CoA(4-) ⇌ (R)-3-hydroxybutanoyl-CoA(4-)  (cytoplasm)
   MetaNetX MNXR6494

2. acyl-CoA dehydrogenase (butanoyl-CoA) (ACOAD1i)
   crotonoyl-CoA(4-) + H+ + NADH → Butanoyl-CoA + NAD+  (cytoplasm)
   Genes: Paeniclostridium_sordellii_R30684__.RAST.CDS.2939

3. Conversion of crotonoyl-CoA to butyryl-CoA by Bcd-Etf complex (BTCOADH)
   crotonoyl-CoA(4-) + Oxidized ferredoxin + 2 H+ + 2 NADH ⇌ Butanoyl-CoA + Reduced ferredoxin + 2 NAD+  (cytoplasm)

4. Phosphate butyryltransferase (EC 2.3.1.19) (PBUTT)
   Butanoyl-CoA + phosphate ⇌ Butanoyl phosphate + CoA  (cytoplasm)
   Genes: Paeniclostridium_sordellii_R30684__.RAST.CDS.3077 or Paeniclostridium_sordellii_R30684__.RAST.CDS.2991
   MetaNetX MNXR5821

5. Butyrate kinase, reversible (BUTKr), EC 2.7.2.7
   ATP + Butyrate ⇌ ADP + Butanoyl phosphate  (cytoplasm)
   Genes: Paeniclostridium_sordellii_R30684__.RAST.CDS.2307 or Paeniclostridium_sordellii_R30684__.RAST.CDS.3078
   MetaNetX MNXR6040

6. Ferredoxin:NAD oxidoreductase, generating a proton motive force (FDNADOX_H), EC 1.18.1.3
   Reduced ferredoxin [cytoplasm] + NAD+ [cytoplasm] ⇌ Oxidized ferredoxin [cytoplasm] + H+ [extracellular] + NADH [cytoplasm]

7. Hydroxymethylglutaryl-CoA lyase (HMGL), EC 4.1.3.4
   Hydroxymethylglutaryl-CoA → Acetoacetate + Acetyl-CoA  (cytoplasm)
   MetaNetX MNXR2984

Genes: Paeniclostridium_sordellii_R30684__.RAST.CDS.2939, Paeniclostridium_sordellii_R30684__.RAST.CDS.2307, Paeniclostridium_sordellii_R30684__.RAST.CDS.3078, Paeniclostridium_sordellii_R30684__.RAST.CDS.3077, Paeniclostridium_sordellii_R30684__.RAST.CDS.2991